# Predicted complex ENPP4-LSMEM2-MOSPD2
Organism: Homo sapiens
Complex Portal accession: CPX-15256

Components:
1. LSMEM2 (Leucine-rich single-pass membrane protein 2, UniProt Q8N112)
2. MOSPD2 (Motile sperm domain-containing protein 2, UniProt Q8NHP6)
3. ENPP4 (Bis(5'-adenosyl)-triphosphatase ENPP4, UniProt Q9Y6X5)

hu.MAP: huMAP3_04384.1
Evidence: machine learning method evidence used in automatic assertion (ECO:0008004)